EMBL GEMs Streptomyces griseoplanus NRRL B 3064: Inorganic Ion Transport and Metabolism
Organism: Streptomyces griseoplanus NRRL B 3064
25 reactions and 17 genes.
The model file names no subsystems; reactions are grouped by the subsystem or pathway that their identifiers have in BiGG, VMH, KEGG or MetaCyc, so a group may be only a fragment of its pathway.

1. Chloride transport out via proton antiport (2:1) (periplasm)
   H+ [cytosol] + 2 Chloride [periplasm] => 2 Chloride [cytosol] + H+ [periplasm]
   Genes: WP_055586702.1

2. Cuprous Oxidase (Cu+1), EC 1.16.3
   4 Cu+ + 4 H+ + O2 => 4 Cu2+ + 2 H2O  (periplasm)
   Genes: WP_055591213.1

3. Glycosyl transferase
   Enterochelin + UDPglucose => H+ + UDP + Enterobactin monoglycosylated  (cytosol)

4. Glycosyl transferase
   UDPglucose + Enterobactin monoglycosylated => H+ + UDP + Salmochelin-S4  (cytosol)

5. FMNH2-dependent monooxygenase, EC 1.14.14.5
   Reduced FMN + Isethionic acid + O2 => FMN + Glycolaldehyde + H+ + H2O + Sulfite  (cytosol)
   Genes: WP_055589431.1

6. FMNH2-dependent monooxygenase (methanesulfonate), EC 1.14.14.5
   Reduced FMN + Methanesulfonate + O2 => Formaldehyde + FMN + H+ + H2O + Sulfite  (cytosol)
   Genes: WP_055589431.1

7. FMNH2-dependent monooxygenase (ethanesulfonate)
   Ethanesulfonate + Reduced FMN + O2 => Acetaldehyde + FMN + H+ + H2O + Sulfite  (cytosol)
   Genes: WP_055589431.1

8. FMNH2-dependent monooxygenase (butanesulfonate), EC 1.14.14.5
   Butanesulfonate + Reduced FMN + O2 => Butanal + FMN + H+ + H2O + Sulfite  (cytosol)
   Genes: WP_055589431.1

9. FMNH2-dependent monooxygenase (sulfoacetate)
   Reduced FMN + O2 + Sulfoacetate => FMN + Glyoxylate + H+ + H2O + Sulfite  (cytosol)
   Genes: WP_055589431.1

10. Iron (II) transport via ABC system (periplasm)
   ATP [cytosol] + H2O [cytosol] + Fe2+ [periplasm] => ADP [cytosol] + Fe2+ [cytosol] + H+ [cytosol] + Phosphate [cytosol]
   Genes: WP_079063464.1

11. Iron (II) transport in via proton symport (periplasm)
   Fe2+ [periplasm] + H+ [periplasm] => Fe2+ [cytosol] + H+ [cytosol]
   Genes: WP_079062846.1 or WP_079062849.1

12. Enterochelin transport (secretion periplasm)
   Enterochelin [periplasm] + H+ [periplasm] => H+ [cytosol] + Enterochelin [extracellular space]
   Genes: WP_055586185.1

13. Ferroxidase, EC 1.16.3.1
   4 Fe2+ + 4 H+ + O2 => 4 Fe3+ + 2 H2O  (periplasm)
   Genes: WP_055591213.1

14. Potassium transport in via proton symport (periplasm)
   H+ [periplasm] + Potassium [periplasm] => H+ [cytosol] + Potassium [cytosol]
   Genes: WP_055588586.1 or WP_079063465.1 or WP_079063689.1

15. Manganese Mn2 transport via ABC system periplasm, EC 3.6.3.35
   ATP [cytosol] + H2O [cytosol] + Mn2+ [periplasm] => ADP [cytosol] + H+ [cytosol] + Mn2+ [cytosol] + Phosphate [cytosol]
   Genes: WP_055589895.1 and WP_079062840.1 and WP_079063466.1

16. Sodium proton antiporter (H:NA is 2) (periplasm)
   Sodium [cytosol] + 2 H+ [periplasm] => 2 H+ [cytosol] + Sodium [periplasm]
   Genes: WP_055587608.1

17. Sodium transport out via proton antiport (cytoplasm to periplasm)
   Sodium [cytosol] + H+ [periplasm] => H+ [cytosol] + Sodium [periplasm]
   Genes: WP_055587069.1

18. Ammonia reversible transport (periplasm)
   Ammonium [periplasm] <=> Ammonium [cytosol]
   Genes: none (spontaneous)

19. Nickle (Ni+2) transport out via proton antiport (periplasm)
   Nickel [cytosol] + H+ [periplasm] => H+ [cytosol] + Nickel [periplasm]

20. O2 transport via diffusion (periplasm)
   O2 [periplasm] <=> O2 [cytosol]
   Genes: none (spontaneous)

21. Phosphate reversible transport via symport (periplasm)
   H+ [periplasm] + Phosphate [periplasm] <=> H+ [cytosol] + Phosphate [cytosol]
   Genes: WP_055586188.1

22. Salmochelin S4 transport secretion periplasm
   H+ [periplasm] + Salmochelin-S4 [periplasm] => H+ [cytosol] + Salmochelin-S4 [extracellular space]

23. Zinc (Zn+2) transport via ABC system (periplasm), EC 3.6.3.5
   ATP [cytosol] + H2O [cytosol] + Zinc [periplasm] => ADP [cytosol] + H+ [cytosol] + Phosphate [cytosol] + Zinc [cytosol]
   Genes: WP_055589895.1 and WP_079062840.1 and WP_079063466.1

24. Cobalt (Co+2) ABC transporter (periplasm)
   ATP [cytosol] + Co2+ [cytosol] + H2O [cytosol] => ADP [cytosol] + H+ [cytosol] + Phosphate [cytosol] + Co2+ [periplasm]
   Genes: WP_055587734.1

25. Cobalt transport in via permease (no H+)
   Co2+ [periplasm] => Co2+ [cytosol]